Organism: Pseudonocardia bannensis. Proteins placed by automatic annotation (unreviewed entries).

Other members. Genes: efp (HF519_04825, A0A848DE98)

Pathway: polypeptide chain elongation (protein biosynthesis) in Pseudonocardia bannensis.
